Redox homeostasis > hydrogen peroxide removal > glutathione peroxidase
Arabidopsis thaliana, MapMan bin assignment (Mercator4 X4, Ensembl Plants 39)

Identifier: 10.4.2
Parent bin: Redox homeostasis > hydrogen peroxide removal

Genes assigned to this bin (5):
GPX3 GPX4 GPX5 GPX7 GPX8
